Organism: Hyphococcus luteus. Proteins placed by automatic annotation (unreviewed entries).

Sub-pathway: L-serine from 3-phospho-D-glycerate
Step 1 of 3: phosphoglycerate dehydrogenase (EC 1.1.1.95); 2-oxoglutarate reductase (EC 1.1.1.399). Genes: CW354_10265 (A0A2S7K8P7)
  (2R)-3-phosphoglycerate + NAD(+) = 3-phosphooxypyruvate + NADH + H(+) [RHEA:12641]
  (R)-2-hydroxyglutarate + NAD(+) = 2-oxoglutarate + NADH + H(+) [RHEA:49612]
Step 2 of 3: phosphoserine transaminase (EC 2.6.1.52). Genes: CW354_10260 (A0A2S7K835)
  O-phospho-L-serine + 2-oxoglutarate = 3-phosphooxypyruvate + L-glutamate [RHEA:14329]
Step 3 of 3: phosphoserine phosphatase (EC 3.1.3.3). Genes: serB (CW354_12960, A0A2S7K495)
  O-phospho-L-serine + H2O = L-serine + phosphate [RHEA:21208]
  O-phospho-D-serine + H2O = D-serine + phosphate [RHEA:24873]

Pathway: L-serine biosynthesis (amino-acid biosynthesis) in Hyphococcus luteus.
